# Pantothenate and CoA biosynthesis - Paucilactobacillus nenjiangensis
KEGG pathway lnn00770
Organism: Paucilactobacillus nenjiangensis (Prokaryotes > Bacteria > Bacilli > Paucilactobacillus)
Derived from the reference map by orthology, which does not show that the pathway is active here.
Class: Metabolism > Metabolism of cofactors and vitamins

Coenzyme A biosynthesis, pantothenate => CoA (module M00120, complete in this genome):
1) Pantothenate => D-4'-Phosphopantothenate. ATP + Pantothenate <=> ADP + D-4'-Phosphopantothenate (R03018, EC 2.7.1.33). Catalysed by type I pantothenate kinase: F0161_02950.
2) D-4'-Phosphopantothenate => (R)-4'-Phosphopantothenoyl-L-cysteine. CTP + D-4'-Phosphopantothenate + L-Cysteine <=> CMP + Diphosphate + (R)-4'-Phosphopantothenoyl-L-cysteine (R04231, EC 6.3.2.5). Catalysed by phosphopantothenoylcysteine decarboxylase / phosphopantothenate---cysteine ligase: coaBC (F0161_05470).
3) (R)-4'-Phosphopantothenoyl-L-cysteine => Pantetheine 4'-phosphate. (R)-4'-Phosphopantothenoyl-L-cysteine <=> Pantetheine 4'-phosphate + CO2 (R03269, EC 4.1.1.36). Catalysed by phosphopantothenoylcysteine decarboxylase / phosphopantothenate---cysteine ligase: coaBC.
4) Pantetheine 4'-phosphate <=> Dephospho-CoA. ATP + Pantetheine 4'-phosphate <=> Diphosphate + Dephospho-CoA (R03035, EC 2.7.7.3). Catalysed by pantetheine-phosphate adenylyltransferase: coaD (F0161_07475).
5) Dephospho-CoA => CoA. ATP + Dephospho-CoA <=> ADP + CoA (R00130, EC 2.7.1.24). Catalysed by dephospho-CoA kinase: F0161_05055.

Further reactions:
* 2-Dehydropantoate <=> (R)-Pantoate. (R)-Pantoate + NADP+ <=> 2-Dehydropantoate + NADPH + H+ (R02472, EC 1.1.1.169). Catalysed by 2-dehydropantoate 2-reductase: F0161_00255, F0161_10515.
* L-Valine <=> 3-Methyl-2-oxobutanoic acid. L-Valine + 2-Oxoglutarate <=> 3-Methyl-2-oxobutanoic acid + L-Glutamate (R01214, EC 2.6.1.42). Catalysed by branched-chain amino acid aminotransferase: F0161_08630.
* CoA + Apo-[acyl-carrier protein] => Acyl-carrier protein + Adenosine 3',5'-bisphosphate. CoA + Apo-[acyl-carrier protein] <=> Adenosine 3',5'-bisphosphate + Acyl-carrier protein (R01625, EC 2.7.8.7). Catalysed by holo-[acyl-carrier protein] synthase: F0161_09720.
* Pyruvate => (S)-2-Acetolactate. (S)-2-Acetolactate + CO2 <=> 2 Pyruvate (R00226, EC 2.2.1.6). Catalysed by acetolactate synthase I/II/III large subunit: alsS (F0161_04680).
* (R)-2,3-Dihydroxy-3-methylbutanoate => 3-Methyl-2-oxobutanoic acid. (R)-2,3-Dihydroxy-3-methylbutanoate <=> 3-Methyl-2-oxobutanoic acid + H2O (R04441, EC 4.2.1.9). Catalysed by dihydroxy-acid dehydratase: ilvD (F0161_02685).
* 5,6-Dihydrouracil <=> Uracil. 5,6-Dihydrouracil + NAD+ <=> Uracil + NADH + H+ (R00977, EC 1.3.1.1). Catalysed by dihydropyrimidine dehydrogenase (NAD+) subunit PreT: F0161_03895; dihydropyrimidine dehydrogenase (NAD+) subunit PreA: preA (F0161_03900).
* Pantetheine => Pantetheine 4'-phosphate. ATP + Pantetheine <=> ADP + Pantetheine 4'-phosphate (R02971, EC 2.7.1.33). Catalysed by type I pantothenate kinase: F0161_02950.
* N-((R)-Pantothenoyl)-L-cysteine => (R)-4'-Phosphopantothenoyl-L-cysteine. ATP + N-((R)-Pantothenoyl)-L-cysteine <=> ADP + (R)-4'-Phosphopantothenoyl-L-cysteine (R04391, EC 2.7.1.33). Catalysed by type I pantothenate kinase: F0161_02950.

Modules complete in this genome:
* Coenzyme A biosynthesis, pantothenate => CoA (M00120)
